Organism: Physcomitrium patens
Source: MapMan bin assignment (MapMan 3, cosmoss V1.6)

Genes assigned to this bin (2):
- Pp1s251_39V6.2
- Pp1s251_39V6.1

MapMan bin: secondary metabolism > isoprenoids > mevalonate pathway > mevalonate kinase
Identifier: 16.1.2.4
Parent bin: secondary metabolism > isoprenoids > mevalonate pathway
